Menaquinone biosynthesis in Candidatus Nitrosarchaeum limnium BG20

Class: Quinol/quinone metabolism. Proteins placed by automatic annotation (unreviewed entries).

Member: cyclic dehypoxanthinyl futalosine synthase (EC 1.21.98.1). Genes: mqnC (BG20_I2159, S2E2Q4)
  dehypoxanthine futalosine + S-adenosyl-L-methionine = cyclic dehypoxanthinylfutalosinate + 5'-deoxyadenosine + L-methionine + H(+) [RHEA:33083]
Member: 5,8-dihydroxy-2-naphthoate synthase (EC 4.1.99.29). Genes: mqnD (BG20_I1061, S2E882)
  cyclic dehypoxanthinylfutalosinate = 1,4-dihydroxy-6-naphthoate + dihydroxyacetone [RHEA:33087]
Other members. Genes: BG20_I1317 (S2ES72)
